One subsystem of EMBL GEMs Pseudomonas aestusnigri VGXO14, a genome-scale metabolic model of Pseudomonas aestusnigri VGXO14: 3 reactions and 5 genes.
The model file names no subsystems; reactions are grouped by the subsystem or pathway that their identifiers have in BiGG, VMH, KEGG or MetaCyc, so a group may be only a fragment of its pathway.

1. Fatty acid  CoA ligase  hexadecanoate, EC 6.2.1.3
   ATP + CoA + Hexadecanoate (n-C16:0) => AMP + Palmitoyl-CoA (n-C16:0CoA) + Diphosphate  (cytosol)
   Genes: WP_088275009.1 or WP_088275044.1 or WP_088275257.1 or WP_088276236.1 or WP_088277422.1

2. Fatty acid  CoA ligase  hexadecenoate
   ATP + CoA + Hexadecenoate (n-C16:1) => AMP + Hexadecenoyl-CoA (n-C16:1CoA) + Diphosphate  (cytosol)
   Genes: WP_088275009.1 or WP_088275044.1 or WP_088276236.1 or WP_088277422.1

3. Fatty acid  CoA ligase  octadecenoate
   ATP + CoA + Octadecenoate (n-C18:1) => AMP + Octadecenoyl-CoA (n-C18:1CoA) + Diphosphate  (cytosol)
   Genes: WP_088275009.1 or WP_088275044.1 or WP_088276236.1 or WP_088277422.1

Genes: WP_088275009.1, WP_088275044.1, WP_088275257.1, WP_088276236.1, WP_088277422.1

Subsystem: Fatty acid activation